Organism: Pedobacter steynii. Proteins placed by automatic annotation (unreviewed entries).

Member: glutathione gamma-glutamate hydrolase (EC 3.4.19.13); gamma-glutamyltransferase (EC 2.3.2.2). Genes: SAMN05421820_105339 (A0A1G9X0S6)
  glutathione + H2O = L-cysteinylglycine + L-glutamate [RHEA:28807]
  an S-substituted glutathione + H2O = an S-substituted L-cysteinylglycine + L-glutamate [RHEA:59468]
  an N-terminal (5-L-glutamyl)-[peptide] + an alpha-amino acid = 5-L-glutamyl amino acid + an N-terminal L-alpha-aminoacyl-[peptide] [RHEA:23904]
Member: glutathione gamma-glutamate hydrolase (EC 3.4.19.13); gamma-glutamyltransferase (EC 2.3.2.2). Genes: BFS30_07555 (A0A1D7QPT4)
  an S-substituted glutathione + H2O = an S-substituted L-cysteinylglycine + L-glutamate [RHEA:59468]
  an N-terminal (5-L-glutamyl)-[peptide] + an alpha-amino acid = 5-L-glutamyl amino acid + an N-terminal L-alpha-aminoacyl-[peptide] [RHEA:23904]
  glutathione + H2O = L-cysteinylglycine + L-glutamate [RHEA:28807]

Pathway: glutathione metabolism (sulfur metabolism) in Pedobacter steynii.
